Protein biosynthesis > organelle machinery > plastidial ribosome > plastidial ribosome-associated proteins > ribosome biogenesis factor (RBF1)
Amborella trichopoda, MapMan bin assignment (PLAZA 5.0)

Identifier: 17.7.2.3.6
Parent bin: Protein biosynthesis > organelle machinery > plastidial ribosome > plastidial ribosome-associated proteins

Genes assigned to this bin (1):
- ATR0910G002
